Clusters of the STRING functional association network
Organism: Acinetobacter guillouiae
Each line gives the genes, then the name.

hemE, AS4_35340, hemN, hemF, hemH -> Heme biosynthetic process
AS4_02350, AS4_02360, AS4_02370, AS4_02380, AS4_02390, AS4_02340, AS4_02330, AS4_02320, algR, algZ, AS4_02260 -> Mixed, incl. Positive regulation of locomotion, and NolW-like
AS4_02340, AS4_02330, AS4_02320, algR, algZ, AS4_02260 -> Mixed, incl. Positive regulation of locomotion, and Regulation of lipid biosynthetic process
AS4_02350, AS4_02360, AS4_02370, AS4_02380, AS4_02390 -> Mixed, incl. NolW-like, and Structural constituent of chromatin
AS4_29160, AS4_29170, AS4_29180, AS4_29200, AS4_29210 -> Mixed, incl. Domain of unknown function DUF4105, and PGBD superfamily
AS4_32290, rlmE, AS4_32340, AS4_32350, dusC, ttcA, AS4_11040, AS4_26840, trmJ, fis, AS4_26660, prmA, AS4_26640, AS4_26630, GCA_000829655_02331, rumA, AS4_37930, AS4_39620, AS4_39630, AS4_39640, yacG, dtd, dusB, dusA, GCA_000829655_04225 -> Mixed, incl. tRNA-binding, and RNA methyltransferase activity
dusC, ttcA, AS4_11040, fis, AS4_26660, prmA, AS4_26640, AS4_26630, GCA_000829655_02331, rumA, AS4_37930, AS4_39620, AS4_39630, AS4_39640, yacG, dtd, dusB, dusA, GCA_000829655_04225 -> Mixed, incl. tRNA-dihydrouridine synthase, and tRNA-binding
dusC, fis, AS4_26660, prmA, AS4_26640, AS4_26630, GCA_000829655_02331, dusB, dusA, GCA_000829655_04225 -> Mixed, incl. tRNA-dihydrouridine synthase, and Bile acid:sodium symporter
dusC, fis, dusB, dusA, GCA_000829655_04225 -> tRNA-dihydrouridine synthase, and DNA packaging complex
AS4_26660, prmA, AS4_26640, AS4_26630, GCA_000829655_02331 -> Mixed, incl. Bile acid:sodium symporter, and Protein methyltransferase activity
rumA, AS4_37930, AS4_39620, AS4_39630, AS4_39640, yacG, dtd -> Mixed, incl. TRAM domain, and ATPase regulator activity
AS4_32290, rlmE, AS4_32340, AS4_32350, AS4_26840, trmJ -> Mixed, incl. RNA capping, and tRNA nucleoside ribose methylation
AS4_34970, AS4_30440, areR, AS4_05670, AS4_30870, AS4_24150, AS4_22860, glnG, glnL, rpoN, AS4_36160, chpA, pilJ, pilI, pilH, pilG, AS4_36220, AS4_20010, gacS, AS4_41410, AS4_41420, AS4_41480, AS4_01510, AS4_01500, AS4_33270, pbpG, gacA, pilS, pilR, AS4_13850, AS4_16690, AS4_16700, AS4_17020, AS4_17630, AS4_17640, AS4_19340, AS4_07660, AS4_09640 -> GGDEF domain, and CheY-like superfamily
AS4_34970, AS4_30440, AS4_05670, AS4_30870, AS4_24150, AS4_22860, AS4_36160, chpA, pilJ, pilI, pilH, pilG, AS4_36220, AS4_20010, gacS, AS4_41480, AS4_01510, AS4_01500, AS4_13850, AS4_16690, AS4_16700, AS4_17020, AS4_17630, AS4_17640, AS4_19340, AS4_07660, AS4_09640 -> GGDEF domain, and Taxis
AS4_34970, AS4_30440, AS4_05670, AS4_30870, AS4_24150, AS4_22860, AS4_20010, gacS, AS4_41480, AS4_01510, AS4_13850, AS4_16690, AS4_16700, AS4_17020, AS4_19340, AS4_07660, AS4_09640 -> GGDEF domain, and EAL domain
AS4_34970, AS4_30440, AS4_05670, AS4_30870, AS4_24150, AS4_22860, gacS, AS4_41480, AS4_01510, AS4_17020, AS4_19340, AS4_09640 -> EAL domain, and GGDEF domain
AS4_30870, gacS, AS4_41480, AS4_17020, AS4_09640 -> PAS domain superfamily
chpA, pilJ, pilI, pilH, pilG -> Taxis, and CheY-like superfamily
glnG, glnL, rpoN, pilS, pilR -> Bacterial regulatory protein, Fis family, and PAS domain
copS, copR, baeR, baeS, AS4_37790, AS4_40720, AS4_40730, ompR, envZ, phoB, phoR, AS4_01060, AS4_13350, AS4_13340, kdpE, kdpD, kdpC, kdpB, kdpA, AS4_16490, AS4_16500, AS4_06640, AS4_08450, AS4_08460, qseB, qseC -> Two-component regulatory system, and P-type potassium transmembrane transporter activity
copS, copR, baeR, baeS, AS4_37790, phoB, phoR, AS4_01060, AS4_13350, AS4_13340, AS4_16490, AS4_16500, AS4_06640, AS4_08450, AS4_08460, qseB, qseC -> Two-component regulatory system, and Signal transduction histidine kinase-related protein, C-terminal
copS, copR, AS4_13350, AS4_13340, AS4_16490, AS4_16500, AS4_06640, AS4_08450, AS4_08460, qseB, qseC -> Two-component regulatory system, and Signal transduction histidine kinase-related protein, C-terminal
AS4_13350, AS4_13340, AS4_06640, qseB, qseC -> Signal transduction histidine kinase-related protein, C-terminal, and Transcriptional regulatory protein, C terminal
kdpE, kdpD, kdpC, kdpB, kdpA -> P-type potassium transmembrane transporter activity, and Phosphorelay response regulator activity
GCA_000829655_01072, AS4_21640, AS4_21720, GCA_000829655_01082, AS4_21740, AS4_42100, AS4_26180, AS4_26170 -> Positive regulation of carbohydrate metabolic process, and Helix_turn_helix, Lux Regulon
AS4_20580, AS4_20590, AS4_41000, AS4_41010, cpdA, dksA, gluQ, AS4_41070, AS4_18210, vfr, AS4_18230, AS4_19090 -> Mixed, incl. Crp-type HTH domain, and Sigma factor activity
AS4_20580, AS4_20590, cpdA, vfr, AS4_19090 -> Crp-type HTH domain, and Cyclase activity
AS4_00140, truB, rbfA, infB, nusA, rimP -> Translation initiation factor activity, and Ribosomal small subunit biogenesis
AS4_41000, AS4_41010, dksA, gluQ, AS4_41070 -> Mixed, incl. Regulation of lipid biosynthetic process, and glutamyl-tRNA aminoacylation
AS4_37490, AS4_37500, AS4_37510, AS4_37520, AS4_37530, AS4_37540, GCA_000829655_02467, AS4_39360, ttg2D, ttg2C, ttg2B, ttg2A, AS4_15180 -> Mixed, incl. Phospholipid transport, and Anti-sigma factor antagonist activity
AS4_39360, ttg2D, ttg2C, ttg2B, ttg2A -> Phospholipid transport
AS4_37500, AS4_37510, AS4_37520, AS4_37530, AS4_37540 -> Mixed, incl. Transcription regulators MarR/SlyA-like, and indole-3-acetonitrile nitrilase activity
AS4_42080, AS4_42090, ppk, AS4_27200, AS4_27190, pstS, pstC, pstA, pstB, AS4_27130, AS4_40100, phoU, ppk-2, mopR -> Mixed, incl. Phosphate ion transport, and Polyphosphate kinase
pstS, pstC, pstA, pstB, phoU -> Phosphate ion transport
AS4_42080, AS4_42090, ppk, AS4_40100, ppk-2, mopR -> Mixed, incl. Polyphosphate kinase, and Radical SAM, alpha/beta horseshoe
AS4_23270, AS4_36480, AS4_36470, AS4_36460, htpX, AS4_11020, AS4_11050, greA-2, AS4_04370, AS4_04350, AS4_12370, AS4_18340, AS4_18350, AS4_18380, AS4_18390, AS4_18400, AS4_07340, AS4_07350, AS4_07360 -> Mixed, incl. OmpA family, and Transglycosylase SLT domain 1
AS4_23270, AS4_36480, AS4_36470, AS4_36460, htpX, AS4_11020, AS4_11050, greA-2, AS4_04370, AS4_04350, AS4_12370, AS4_07340, AS4_07350, AS4_07360 -> Mixed, incl. Transglycosylase SLT domain 1, and OmpA family
AS4_11050, greA-2, AS4_12370, AS4_07340, AS4_07350, AS4_07360 -> Prokaryotic transglycosylase, active site, and OmpA family
AS4_36480, AS4_36470, AS4_36460, AS4_04370, AS4_04350 -> OmpA family, and Diguanylate cyclase activity
AS4_18340, AS4_18350, AS4_18380, AS4_18390, AS4_18400 -> Mixed, incl. Pyrroline-5-carboxylate reductase, catalytic, N-terminal, and OmpA family
